MapMan bin: Protein biosynthesis > ribosome biogenesis > rRNA biosynthesis > post-transcriptional rRNA modification
Species: Micromonas commoda
Database: MapMan bin assignment (PLAZA 5.0)
Identifier: 17.1.1.2
Parent bin: Protein biosynthesis > ribosome biogenesis > rRNA biosynthesis
Child terms with annotated genes: Protein biosynthesis > ribosome biogenesis > rRNA biosynthesis > post-transcriptional rRNA modification > methylation (9); Protein biosynthesis > ribosome biogenesis > rRNA biosynthesis > post-transcriptional rRNA modification > pseudouridylation (7)

Protein biosynthesis > ribosome biogenesis > rRNA biosynthesis > post-transcriptional rRNA modification > methylation (9):
- MCO01G709
- MCO11G058
- MCO01G124
- MCO10G251
- MCO10G066
- MCO11G796
- MCO16G544
- MCO14G176
- MCO02G313

Protein biosynthesis > ribosome biogenesis > rRNA biosynthesis > post-transcriptional rRNA modification > pseudouridylation (7):
- MCO01G641
- MCO13G432
- MCO03G241
- MCO05G032
- MCO14G528
- MCO13G219
- MCO04G216
